L-valine biosynthesis in Flagellimonas aquimarina

Class: Amino-acid biosynthesis. Proteins placed by automatic annotation (unreviewed entries).

Sub-pathway: L-valine from pyruvate
Step 1 of 4: acetolactate synthase (EC 2.2.1.6). Genes: ilvB (DKG77_10995, A0A316KY58), ilvN (DKG77_11005, A0A316KYS7)
  2 pyruvate + H(+) = (2S)-2-acetolactate + CO2 [RHEA:25249]
Step 2 of 4: ketol-acid reductoisomerase (NADP(+)) (EC 1.1.1.86); ketol-acid reductoisomerase [NAD(P)(+)] (EC 1.1.1.383). Genes: ilvC (DKG77_11010, A0A316KX29)
  (2R)-2,3-dihydroxy-3-methylbutanoate + NADP(+) = (2S)-2-acetolactate + NADPH + H(+) [RHEA:22068]
  (2R,3R)-2,3-dihydroxy-3-methylpentanoate + NADP(+) = (S)-2-ethyl-2-hydroxy-3-oxobutanoate + NADPH + H(+) [RHEA:13493]
Step 3 of 4: dihydroxy-acid dehydratase (EC 4.2.1.9). Genes: ilvD (DKG77_10990, A0A316L3G8)
  (2R)-2,3-dihydroxy-3-methylbutanoate = 3-methyl-2-oxobutanoate + H2O [RHEA:24809]
  (2R,3R)-2,3-dihydroxy-3-methylpentanoate = (S)-3-methyl-2-oxopentanoate + H2O [RHEA:27694]
Step 4 of 4: branched-chain-amino-acid transaminase (EC 2.6.1.42). Genes: DKG77_08070 (A0A316L2K2)
  L-valine + 2-oxoglutarate = 3-methyl-2-oxobutanoate + L-glutamate [RHEA:24813]
  L-isoleucine + 2-oxoglutarate = (S)-3-methyl-2-oxopentanoate + L-glutamate [RHEA:24801]
  L-leucine + 2-oxoglutarate = 4-methyl-2-oxopentanoate + L-glutamate [RHEA:18321]
